MapMan bin: Cell wall organisation > hemicellulose > heteromannan > modification and degradation > endo-beta-1,4-mannanase
Species: Spirodela polyrhiza
Database: MapMan bin assignment (MapMan store resource 545)
Identifier: 21.2.3.2.2
Parent bin: Cell wall organisation > hemicellulose > heteromannan > modification and degradation

Genes assigned to this bin (7):
spipo18g0039000 spipo14g0028800 spipo25g0004900 spipo6g0013700 spipo4g0076900 spipo12g0029400 spipo3g0006900
